Organism: Natrinema pallidum. Proteins placed by automatic annotation (unreviewed entries).

Sub-pathway: 2-hydroxy-3-oxobutyl phosphate from D-ribulose 5-phosphate
Step 1 of 1: 3,4-dihydroxy-2-butanone-4-phosphate synthase (EC 4.1.99.12). Genes: ribB (FGF80_08500, A0A4P9TER2)
  D-ribulose 5-phosphate = (2S)-2-hydroxy-3-oxobutyl phosphate + formate + H(+) [RHEA:18457]

Sub-pathway: riboflavin from 2-hydroxy-3-oxobutyl phosphate and 5-amino-6-(D-ribitylamino)uracil
Step 1 of 2: 6,7-dimethyl-8-ribityllumazine synthase (EC 2.5.1.78). Genes: ribH (FGF80_13330, A0A4P9THC8)
  (2S)-2-hydroxy-3-oxobutyl phosphate + 5-amino-6-(D-ribitylamino)uracil = 6,7-dimethyl-8-(1-D-ribityl)lumazine + phosphate + 2 H2O + H(+) [RHEA:26152]

Not placed at a step:
Member: 2,5-diamino-6-(ribosylamino)-4(3H)-pyrimidinone 5'-phosphate reductase (EC 1.1.1.302). Genes: FGF80_04625 (A0A4P9TCX6)
  2,5-diamino-6-(1-D-ribitylamino)pyrimidin-4(3H)-one 5'-phosphate + NADP(+) = 2,5-diamino-6-(1-D-ribosylamino)pyrimidin-4(3H)-one 5'-phosphate + NADPH + H(+) [RHEA:27278]
  2,5-diamino-6-(1-D-ribitylamino)pyrimidin-4(3H)-one 5'-phosphate + NAD(+) = 2,5-diamino-6-(1-D-ribosylamino)pyrimidin-4(3H)-one 5'-phosphate + NADH + H(+) [RHEA:27274]

Pathway: riboflavin biosynthesis (cofactor biosynthesis) in Natrinema pallidum.
